Tyrosine metabolism - Pseudomonas quebecensis
KEGG pathway pqe00350
Organism: Pseudomonas quebecensis (Prokaryotes > Bacteria > other Gammaproteobacteria > Pseudomonas)
Projected from a reference pathway through KEGG orthologs, so not all of it need apply to this organism.
Only part of this genome's gene assignments is listed here.
Class: Metabolism > Amino acid metabolism

Tyrosine degradation, tyrosine => homogentisate (module M00044, partly present)
Step 1: L-Tyrosine => 3-(4-Hydroxyphenyl)pyruvate. Reaction R00734 or R00729.
Step 2: 3-(4-Hydroxyphenyl)pyruvate => Homogentisate. Reaction R02521.
Step 3: Homogentisate => 4-Maleylacetoacetate. Homogentisate + Oxygen <=> 4-Maleylacetoacetate (R02519, EC 1.13.11.5). Catalysed by homogentisate 1,2-dioxygenase: hmgA (OSC50_19210).
Step 4: 4-Maleylacetoacetate <=> 4-Fumarylacetoacetate (R03181, EC 5.2.1.2). Catalysed by maleylacetoacetate isomerase: maiA (OSC50_19200).
Step 5: 4-Fumarylacetoacetate => Acetoacetate + Fumarate. Acetoacetate + Fumarate <=> 4-Fumarylacetoacetate + H2O (R01364, EC 3.7.1.2). Catalysed by fumarylacetoacetase: fahA (OSC50_19205).

Further reactions
Succinate semialdehyde => Succinate. Succinate semialdehyde + NAD+ + H2O <=> Succinate + NADH + H+ (R00713, EC 1.2.1.16). Catalysed by succinate-semialdehyde dehydrogenase / glutarate-semialdehyde dehydrogenase: gabD (OSC50_23720).
Succinate semialdehyde => Succinate. Succinate semialdehyde + NADP+ + H2O <=> Succinate + NADPH + H+ (R00714, EC 1.2.1.16, 1.2.1.79). Catalysed by succinate-semialdehyde dehydrogenase / glutarate-semialdehyde dehydrogenase: gabD.
